Organism: Mycobacterium hiberniae. Proteins placed by automatic annotation (unreviewed entries).

Member: UDP-N-acetylglucosamine diphosphorylase (EC 2.7.7.23); glucosamine-1-phosphate N-acetyltransferase (EC 2.3.1.157). Genes: glmU (MHIB_04800, A0A7I7WY80)
  N-acetyl-alpha-D-glucosamine 1-phosphate + UTP + H(+) = UDP-N-acetyl-alpha-D-glucosamine + diphosphate [RHEA:13509]
  alpha-D-glucosamine 1-phosphate + acetyl-CoA = N-acetyl-alpha-D-glucosamine 1-phosphate + CoA + H(+) [RHEA:13725]

Pathway: LPS lipid A biosynthesis (bacterial outer membrane biogenesis) in Mycobacterium hiberniae.
